# Predicted complex G3BP1-PRRC2A
Organism: Homo sapiens
Complex Portal accession: CPX-10680

Components:
1. PRRC2A (Translational regulator PRRC2A, UniProt P48634)
2. G3BP1 (Ras GTPase-activating protein-binding protein 1, UniProt Q13283)

hu.MAP: huMAP3_04441.1
Evidence: machine learning method evidence used in automatic assertion (ECO:0008004)